Alpha-ribazole biosynthesis in Rhodoferax saidenbachensis

Class: Nucleoside biosynthesis. Proteins placed by automatic annotation (unreviewed entries).

Sub-pathway: alpha-ribazole from 5,6-dimethylbenzimidazole
Step 1 of 2: nicotinate-nucleotide--dimethylbenzimidazole phosphoribosyltransferase (EC 2.4.2.21). Genes: cobT (RS694_09245, A0A1P8K9M5)
  5,6-dimethylbenzimidazole + nicotinate beta-D-ribonucleotide = alpha-ribazole 5'-phosphate + nicotinate + H(+) [RHEA:11196]
